Phenylalanine, tyrosine and tryptophan biosynthesis in Cricetulus griseus
Subsystem of Cricetulus griseus_GCF_000223135.1.seed (wupeng1998/PEAR), a genome-scale metabolic model of Cricetulus griseus. It holds 14 reactions.
The model file names no subsystems; reactions are grouped by the subsystem or pathway that their identifiers have in BiGG, VMH, KEGG or MetaCyc, so a group may be only a fragment of its pathway.

1. Phosphoenolpyruvate:D-erythrose-4-phosphate C-(1-carboxyvinyl)transferase (phosphate hydrolysing, 2-carboxy-2-oxoethyl-forming), EC 2.5.1.54, 4.1.2.15
   H2O + Phosphoenolpyruvate + D-Erythrose4-phosphate → Phosphate + DAHP  (cytosol)

2. 2-Dehydro-3-deoxy-D-arabino-heptonate 7-phosphate phosphate-lyase (cyclyzing), EC 4.2.3.4
   DAHP → 5-Dehydroquinate + Phosphate  (cytosol)

3. 3-Dehydroquinate hydro-lyase, EC 4.2.1.10
   5-Dehydroquinate → H2O + 3-Dehydroshikimate  (cytosol)

4. Shikimate:NADP+ 3-oxidoreductase, EC 1.1.1.25, 1.1.1.282
   3-Dehydroshikimate + NADPH + H+ → NADP + Shikimate  (cytosol)

5. ATP:shikimate 3-phosphotransferase, EC 2.7.1.71
   Shikimate + ATP → 3-phosphoshikimate + ADP + H+  (cytosol)

6. Phosphoenolpyruvate:3-phosphoshikimate 5-O-(1-carboxyvinyl)-transferase, EC 2.5.1.19
   Phosphoenolpyruvate + 3-phosphoshikimate → Phosphate + 5-O--1-Carboxyvinyl-3-phosphoshikimate  (cytosol)

7. 5-O-(1-Carboxyvinyl)-3-phosphoshikimate phosphate-lyase (chorismate-forming), EC 4.2.3.5
   5-O--1-Carboxyvinyl-3-phosphoshikimate → Phosphate + Chorismate  (cytosol)

8. Chorismate pyruvatemutase, EC 5.4.99.5
   Chorismate → Prephenate  (cytosol)

9. Prephenate:NADP+ oxidoreductase(decarboxylating), EC 1.3.1.13
   Prephenate + NADP → NADPH + CO2 + p-hydroxyphenylpyruvate  (cytosol)

10. prephenate hydro-lyase (decarboxylating; phenylpyruvate-forming), EC 4.2.1.51, 4.2.1.91
   H+ + Prephenate → H2O + CO2 + Phenylpyruvate  (cytosol)

11. chorismate pyruvate-lyase (amino-accepting; anthranilate-forming), EC 4.1.3.27
   NH3 + Chorismate → H2O + Pyruvate + H+ + Anthranilate  (cytosol)

12. N-(5-Phospho-D-ribosyl)anthranilate:pyrophosphate phosphoribosyl-transferase, EC 2.4.2.18
   Anthranilate + PRPP → PPi + H+ + N-5-phosphoribosyl-anthranilate  (cytosol)

13. N-(5-Phospho-beta-D-ribosyl)anthranilate ketol-isomerase, EC 5.3.1.24
   N-5-phosphoribosyl-anthranilate → 1-(2-carboxyphenylamino)-1-deoxyribulose 5-phosphate  (cytosol)

14. 1-(2-Carboxyphenylamino)-1-deoxy-D-ribulose-5-phosphate carboxy-lyase(cyclizing), EC 4.1.1.48
   H+ + 1-(2-carboxyphenylamino)-1-deoxyribulose 5-phosphate → Indoleglycerol phosphate + H2O + CO2  (cytosol)